Coenzyme F420 biosynthesis in Promineifilum breve (SeqCode)

Class: Cofactor biosynthesis. Proteins placed by automatic annotation (unreviewed entries).

Member: phosphoenolpyruvate guanylyltransferase (EC 2.7.7.105). Genes: cofC (CFX0092_A2814, A0A160T4H8)
  phosphoenolpyruvate + GTP + H(+) = enolpyruvoyl-2-diphospho-5'-guanosine + diphosphate [RHEA:30519]
